Pathway: Galactose metabolism - Cryobacterium arcticum
KEGG pathway cart00052
Organism: Cryobacterium arcticum (Prokaryotes > Bacteria > Actinomycetota > Cryobacterium)
Derived from the reference map by orthology, which does not show that the pathway is active here.
Class: Metabolism > Carbohydrate metabolism

Galactose degradation, Leloir pathway, galactose => alpha-D-glucose-1P (module M00632, complete in this genome)
(1) D-Galactose <=> alpha-D-Galactose (R10619, EC 5.1.3.3). Catalysed by aldose 1-epimerase: PA27867_0884, PA27867_2843.
(2) alpha-D-Galactose => alpha-D-Galactose 1-phosphate. ATP + alpha-D-Galactose <=> ADP + alpha-D-Galactose 1-phosphate (R01092, EC 2.7.1.6). Catalysed by galactokinase: PA27867_2846.
(3) alpha-D-Galactose 1-phosphate + UDP-glucose <=> UDP-alpha-D-galactose + D-Glucose 1-phosphate. UDP-glucose + alpha-D-Galactose 1-phosphate <=> D-Glucose 1-phosphate + UDP-alpha-D-galactose (R00955, EC 2.7.7.12). Catalysed by UDPglucose--hexose-1-phosphate uridylyltransferase: PA27867_2845.
(4) UDP-alpha-D-galactose <=> UDP-glucose. UDP-glucose <=> UDP-alpha-D-galactose (R00291, EC 5.1.3.2). Catalysed by UDP-glucose 4-epimerase: PA27867_0625, PA27867_0648.

Further reactions
UDP-alpha-D-galactose <=> UDP-alpha-D-galactofuranose (R00505, EC 5.4.99.9). Catalysed by UDP-galactopyranose mutase: PA27867_0635.
D-Tagatose 6-phosphate <=> D-Tagatose 1,6-bisphosphate. D-Tagatose 6-phosphate + ATP <=> D-Tagatose 1,6-bisphosphate + ADP (R03236, EC 2.7.1.11). Catalysed by 6-phosphofructokinase 2: PA27867_1382; ATP-dependent phosphofructokinase / diphosphate-dependent phosphofructokinase: PA27867_1060.
D-Tagatose 6-phosphate <=> D-Tagatose 1,6-bisphosphate. CTP + D-Tagatose 6-phosphate <=> CDP + D-Tagatose 1,6-bisphosphate (R03237, EC 2.7.1.11). Catalysed by 6-phosphofructokinase 2: PA27867_1382.
D-Tagatose 6-phosphate <=> D-Tagatose 1,6-bisphosphate. UTP + D-Tagatose 6-phosphate <=> UDP + D-Tagatose 1,6-bisphosphate (R03238, EC 2.7.1.11). Catalysed by 6-phosphofructokinase 2: PA27867_1382.
D-Tagatose 6-phosphate <=> D-Tagatose 1,6-bisphosphate. ITP + D-Tagatose 6-phosphate <=> IDP + D-Tagatose 1,6-bisphosphate (R03239, EC 2.7.1.11). Catalysed by 6-phosphofructokinase 2: PA27867_1382.
D-Galactose <=> D-Tagatose (R13545, EC 5.3.1.4). Catalysed by L-arabinose isomerase: PA27867_0348, PA27867_3075.
alpha-D-Glucose <=> alpha-D-Glucose 6-phosphate. ATP + alpha-D-Glucose <=> ADP + alpha-D-Glucose 6-phosphate (R01786, EC 2.7.1.2). Catalysed by glucokinase: PA27867_1566, PA27867_3113, PA27867_3425.
Galactan => D-Galactose. Galactan + H2O <=> D-Galactose + Galactan (R01105, EC 3.2.1.23). Catalysed by beta-galactosidase: PA27867_0073, PA27867_0341, PA27867_0441, PA27867_0442, PA27867_0547, PA27867_1754, PA27867_1758, PA27867_2684.
alpha-D-Galactosyl-(1->3)-1D-myo-inositol <=> D-Galactose + myo-Inositol. alpha-D-Galactosyl-(1->3)-1D-myo-inositol + H2O <=> myo-Inositol + D-Galactose (R01194, EC 3.2.1.22). Catalysed by alpha-galactosidase: PA27867_2680, PA27867_3367, PA27867_3385.
Raffinose => Sucrose. Raffinose + H2O <=> D-Galactose + Sucrose (R01103, EC 3.2.1.22). Catalysed by alpha-galactosidase: PA27867_2680, PA27867_3367, PA27867_3385.
Sucrose => D-Glucose + D-Fructose. Sucrose + H2O <=> D-Fructose + D-Glucose (R00801, EC 3.2.1.10, 3.2.1.20, 3.2.1.26). Catalysed by oligo-1,6-glucosidase: PA27867_1117; alpha-glucosidase: PA27867_0268, PA27867_0272; beta-fructofuranosidase: PA27867_3216, PA27867_3689.
Raffinose => Melibiose. Raffinose + H2O <=> Melibiose + D-Fructose (R02410, EC 3.2.1.26). Catalysed by beta-fructofuranosidase: PA27867_3216, PA27867_3689.
Melibiose => D-Galactose + D-Glucose. Melibiose + H2O <=> D-Galactose + D-Glucose (R01101, EC 3.2.1.22). Catalysed by alpha-galactosidase: PA27867_2680, PA27867_3367, PA27867_3385.
Stachyose => D-Galactose + Raffinose. Stachyose + H2O <=> Raffinose + D-Galactose (R03634, EC 3.2.1.22). Catalysed by alpha-galactosidase: PA27867_2680, PA27867_3367, PA27867_3385.
Stachyose => D-Gal alpha 1->6D-Gal alpha 1->6D-Glucose. Stachyose + H2O <=> D-Gal alpha 1->6D-Gal alpha 1->6D-Glucose + D-Fructose (R03635, EC 3.2.1.26). Catalysed by beta-fructofuranosidase: PA27867_3216, PA27867_3689.
D-Gal alpha 1->6D-Gal alpha 1->6D-Glucose => Melibiose + D-Galactose. D-Gal alpha 1->6D-Gal alpha 1->6D-Glucose + H2O <=> D-Galactose + Melibiose (R05549, EC 3.2.1.22). Catalysed by alpha-galactosidase: PA27867_2680, PA27867_3367, PA27867_3385.
D-Glucose 1-phosphate <=> UDP-glucose. UTP + D-Glucose 1-phosphate <=> Diphosphate + UDP-glucose (R00289, EC 2.7.7.9). Catalysed by UTP--glucose-1-phosphate uridylyltransferase: PA27867_2738.
D-Glucose 1-phosphate <=> alpha-D-Glucose 6-phosphate (R00959, EC 5.4.2.2). Catalysed by phosphoglucomutase: PA27867_0188.
3-beta-D-Galactosyl-sn-glycerol <=> Glycerol + D-Galactose. 3-beta-D-Galactosyl-sn-glycerol + H2O <=> D-Galactose + Glycerol (R01104, EC 3.2.1.22). Catalysed by alpha-galactosidase: PA27867_2680, PA27867_3367, PA27867_3385.
Epimelibiose <=> D-Mannose + D-Galactose. Epimelibiose + H2O <=> D-Mannose + D-Galactose (R01329, EC 3.2.1.22). Catalysed by alpha-galactosidase: PA27867_2680, PA27867_3367, PA27867_3385.
Melibiitol <=> D-Sorbitol + D-Galactose. Melibiitol + H2O <=> D-Sorbitol + D-Galactose (R02926, EC 3.2.1.22). Catalysed by alpha-galactosidase: PA27867_2680, PA27867_3367, PA27867_3385.

Modules complete in this genome
Galactose degradation, Leloir pathway, galactose => alpha-D-glucose-1P (M00632)
UDP-Gal biosynthesis, Gal => UDP-Gal (M00554)
UDP-Galf biosynthesis, UDP-Glc => UDP-Galf (M01004)
